MapMan bin: Cell wall organisation > hemicellulose > xylan
Species: Calamus simplicifolius
Database: MapMan bin assignment (PLAZA 5.0)
Identifier: 21.2.2
Parent bin: Cell wall organisation > hemicellulose
Child terms with annotated genes: Cell wall organisation > hemicellulose > xylan > biosynthesis (30); Cell wall organisation > hemicellulose > xylan > modification and degradation (40)

Cell wall organisation > hemicellulose > xylan > biosynthesis (30):
CALSI_Maker00031827, CALSI_Maker00015472, CALSI_Maker00011786, CALSI_Maker00010147, CALSI_Maker00049545, CALSI_Maker00048058, CALSI_Maker00011570, CALSI_Maker00046017, CALSI_Maker00020088, CALSI_Maker00049071, CALSI_Maker00015818, CALSI_Maker00043649, CALSI_Maker00038266, CALSI_Maker00022007, CALSI_Maker00027226, CALSI_Maker00040068, CALSI_Maker00017438, CALSI_Maker00015811, CALSI_Maker00037313, CALSI_Maker00025414, CALSI_Maker00041154, CALSI_Maker00047281, CALSI_Maker00048716, CALSI_Maker00002212, CALSI_Maker00039933,
CALSI_Maker00005289, CALSI_Maker00049451, CALSI_Maker00048831, CALSI_Maker00038286, CALSI_Maker00044059

Cell wall organisation > hemicellulose > xylan > modification and degradation (40):
CALSI_Maker00000154, CALSI_Maker00000559, CALSI_Maker00001618, CALSI_Maker00001622, CALSI_Maker00001964, CALSI_Maker00002477, CALSI_Maker00004825, CALSI_Maker00008362, CALSI_Maker00011995, CALSI_Maker00016627, CALSI_Maker00016653, CALSI_Maker00016664, CALSI_Maker00016671, CALSI_Maker00016932, CALSI_Maker00016933, CALSI_Maker00016936, CALSI_Maker00016970, CALSI_Maker00017677, CALSI_Maker00019067, CALSI_Maker00019832, CALSI_Maker00020206, CALSI_Maker00020394, CALSI_Maker00020899, CALSI_Maker00022114, CALSI_Maker00022693,
CALSI_Maker00024471, CALSI_Maker00025979, CALSI_Maker00028021, CALSI_Maker00032674, CALSI_Maker00035365, CALSI_Maker00035366, CALSI_Maker00035377, CALSI_Maker00035384, CALSI_Maker00040478, CALSI_Maker00042948, CALSI_Maker00043155, CALSI_Maker00046376, CALSI_Maker00047698, CALSI_Maker00049933, CALSI_Maker00051017
